Organism: Capsicum annuum
Source: MapMan bin assignment (PLAZA 5.0)

TRNA/rRNA cytidine acetyltransferase (2):
CAN.G710.3 CAN.G997.5

Adaptor protein (1):
CAN.G633.4

MapMan bin: RNA processing > RNA modification > acetylation
Identifier: 16.5.9
Parent bin: RNA processing > RNA modification
Child terms with annotated genes: RNA processing > RNA modification > acetylation > tRNA/rRNA cytidine acetyltransferase (2); RNA processing > RNA modification > acetylation > adaptor protein (1)
